# DSCAM
Organism: Canis lupus familiaris

Ligands in cell-cell communication lists:
NTN1: listed by ConnectomeDB2025; inferred from the human pair; PMID 18585357, 19196994